L-homocysteine biosynthesis in Hesseltinella vesiculosa

Class: Amino-acid biosynthesis. Proteins placed by automatic annotation (unreviewed entries).

Sub-pathway: L-homocysteine from S-adenosyl-L-homocysteine
Step 1 of 1: adenosylhomocysteinase (EC 3.13.2.1). Genes: DM01DRAFT_1337968 (A0A1X2GB94)
  S-adenosyl-L-homocysteine + H2O = L-homocysteine + adenosine [RHEA:21708]
